# Mycolic acid biosynthesis - Lacticaseibacillus paracasei BL23
KEGG pathway lcb00074
Organism: Lacticaseibacillus paracasei BL23 (Prokaryotes > Bacteria > Bacilli > Lacticaseibacillus)
Genes are placed on KEGG's reference pathway by orthology. The organism may not use every step.
Class: Metabolism > Lipid metabolism

## Reactions
Malonyl-CoA + Acyl-carrier protein => Malonyl-[acyl-carrier protein]. Malonyl-CoA + Acyl-carrier protein <=> CoA + Malonyl-[acyl-carrier protein] (R01626, EC 2.3.1.39). Catalysed by [acyl-carrier-protein] S-malonyltransferase: fabD (LCABL_22970).
Apo-[acyl-carrier protein] => Acyl-carrier protein. CoA + Apo-[acyl-carrier protein] <=> Adenosine 3',5'-bisphosphate + Acyl-carrier protein (R01625, EC 2.7.8.7). Catalysed by holo-[acyl-carrier protein] synthase: acpS (LCABL_27290).

## Other genes on the map
acpP (LCABL_18280): Acyl carrier protein [K02078]
acpP (LCABL_22990): Acyl-carrier protein [K02078]
